IMP biosynthesis via salvage pathway in Eutypa lata UCREL1

Class: Purine metabolism. Proteins placed by automatic annotation (unreviewed entries).

Other members. Genes: UCREL1_3787 (M7SRT7)
